# C5-Branched dibasic acid metabolism - Neorhizobium galegae bv. officinalis bv. officinalis HAMBI 1141
KEGG pathway ngl00660
Organism: Neorhizobium galegae bv. officinalis bv. officinalis HAMBI 1141 (Prokaryotes > Bacteria > Alphaproteobacteria > Neorhizobium)
Genes are placed on KEGG's reference pathway by orthology. The organism may not use every step.
Class: Metabolism > Carbohydrate metabolism

[Isoleucine biosynthesis, pyruvate => 2-oxobutanoate (module M00535, partly present)]
1) Pyruvate => (R)-2-Methylmalate. Reaction R07399. No gene is listed for this step.
2) (R)-2-Methylmalate <=> 2-Methylmaleate. (R)-2-Methylmalate <=> 2-Methylmaleate + H2O (R03896, EC 4.2.1.35). Catalysed by 3-isopropylmalate/(R)-2-methylmalate dehydratase large subunit: RG1141_CH36930; 3-isopropylmalate/(R)-2-methylmalate dehydratase small subunit: RG1141_CH39520.
3) 2-Methylmaleate <=> D-erythro-3-Methylmalate. 2-Methylmaleate + H2O <=> D-erythro-3-Methylmalate (R03898, EC 4.2.1.35). Catalysed by 3-isopropylmalate/(R)-2-methylmalate dehydratase large subunit: RG1141_CH36930; 3-isopropylmalate/(R)-2-methylmalate dehydratase small subunit: RG1141_CH39520.
4) D-erythro-3-Methylmalate <=> 2-Oxobutanoate. 2-Oxobutanoate + CO2 + NADH + H+ <=> D-erythro-3-Methylmalate + NAD+ (R00994, EC 1.1.1.85). Catalysed by 3-isopropylmalate dehydrogenase: RG1141_CH39540.

[Further reactions]
Pyruvate => Parapyruvate. Parapyruvate <=> 2 Pyruvate (R00008, EC 4.1.3.17). Catalysed by 4-hydroxy-4-methyl-2-oxoglutarate aldolase: RG1141_CH37840, RG1141_PA03400, RG1141_PA04810.
Pyruvate => (S)-2-Acetolactate. (S)-2-Acetolactate + CO2 <=> 2 Pyruvate (R00226, EC 2.2.1.6). Catalysed by acetolactate synthase I/II/III large subunit: RG1141_CH21280, RG1141_CH20290, ilvX (RG1141_CH34040), RG1141_PA07660, RG1141_PA08420, RG1141_PA00960, RG1141_CH44580, RG1141_PA01790, RG1141_PB01190; acetolactate synthase I/III small subunit: RG1141_CH20280.
Itaconate <=> Itaconyl-CoA. ATP + Itaconate + CoA <=> ADP + Orthophosphate + Itaconyl-CoA (R02404, EC 6.2.1.5). Catalysed by succinyl-CoA synthetase alpha subunit: RG1141_CH36090; succinyl-CoA synthetase beta subunit: betA (RG1141_CH36100).
